L-arginine biosynthesis in Ancylomarina euxina

Class: Amino-acid biosynthesis. Proteins placed by automatic annotation (unreviewed entries).

Sub-pathway: N(2)-acetyl-L-ornithine from L-glutamate
Step 2 of 4: acetylglutamate kinase (EC 2.7.2.8). Genes: argB (DWB61_07950, A0A425Y2A6)
  N-acetyl-L-glutamate + ATP = N-acetyl-L-glutamyl 5-phosphate + ADP [RHEA:14629]
Step 3 of 4: N-acetyl-gamma-glutamyl-phosphate reductase (EC 1.2.1.38). Genes: argC (DWB61_07960, A0A425Y2D9)
  N-acetyl-L-glutamate 5-semialdehyde + phosphate + NADP(+) = N-acetyl-L-glutamyl 5-phosphate + NADPH + H(+) [RHEA:21588]

Sub-pathway: carbamoyl phosphate from bicarbonate
Step 1 of 1: carbamoyl-phosphate synthase (glutamine-hydrolyzing) (EC 6.3.5.5). Genes: carA (DWB61_07935, A0A425Y2W4)
  hydrogencarbonate + L-glutamine + 2 ATP + H2O = carbamoyl phosphate + L-glutamate + 2 ADP + phosphate + 2 H(+) [RHEA:18633]
  L-glutamine + H2O = L-glutamate + NH4(+) [RHEA:15889]

Sub-pathway: L-arginine from L-ornithine and carbamoyl phosphate
Step 3 of 3: argininosuccinate lyase (EC 4.3.2.1). Genes: argH (DWB61_07940, A0A425Y2B0)
  2-(N(omega)-L-arginino)succinate = fumarate + L-arginine [RHEA:24020]

Not placed at a step:
Other members. Genes: DWB61_07965 (A0A425Y2C2)
